MapMan bin: Protein biosynthesis > organelle translation machineries > mitochondrial ribosome > small subunit proteome > mtRPS13 | psRPS13 component
Species: Arabidopsis thaliana
Database: MapMan bin assignment (Mercator4 X4, Ensembl Plants 39)
Identifier: 17.6.1.2.11
Parent bin: Protein biosynthesis > organelle translation machineries > mitochondrial ribosome > small subunit proteome

Genes assigned to this bin (2):
- AT1G77750 (Ribosomal protein S13/S18 family)
- EMB3137 (Ribosomal protein S13/S18 family)
